Triacylglycerol biosynthesis in Zoogloea ramigera

Class: Glycerolipid metabolism. Proteins placed by automatic annotation (unreviewed entries).

Member: diacylglycerol O-acyltransferase (EC 2.3.1.20). Genes: ZRA01_17940 (A0A4Y4CS29)
  an acyl-CoA + a 1,2-diacyl-sn-glycerol = a triacyl-sn-glycerol + CoA [RHEA:10868]
